Pathway: Folate transport and metabolism - Corynebacterium macclintockiae
KEGG pathway cmal04981
Organism: Corynebacterium macclintockiae (Prokaryotes > Bacteria > Actinomycetota > Corynebacterium)
The steps and any description are KEGG's general ones. This genome's genes are matched to them by orthology.
Only part of this genome's gene assignments is listed here.
Class: Organismal Systems > Digestive system

Genes:
glyA (ACMX9P_03220): glycine hydroxymethyltransferase [K00600; EC 2.1.2.1]
